RNA degradation - Mycoplasma haemocanis
KEGG pathway mhe03018
Organism: Mycoplasma haemocanis (Prokaryotes > Bacteria > Mycoplasmatota > Mycoplasma)
Derived from the reference map by orthology, which does not show that the pathway is active here.
Only part of this genome's gene assignments is listed here.
Class: Genetic Information Processing > Folding, sorting and degradation

Genes
pfkA (MHC_05475): 6-phosphofructokinase 1 [K00850; EC 2.7.1.11]
eno (MHC_05480): enolase 1/2/3 [K01689; EC 4.2.1.11]
dnaK (MHC_00320): molecular chaperone DnaK [K04043]
MHC_05530: ribonuclease R [K12573; EC 3.1.13.1]
MHC_05640: ribonucrease Y [K18682; EC 3.1.-.-]
MHC_04845: polyphosphate kinase [K22468; EC 2.7.4.34]
